Galactose metabolism - Chryseobacterium indologenes
KEGG pathway cio00052
Organism: Chryseobacterium indologenes (Prokaryotes > Bacteria > Bacteroidota > Chryseobacterium)
Derived from the reference map by orthology, which does not show that the pathway is active here.
Class: Metabolism > Carbohydrate metabolism

Reactions:
  UDP-alpha-D-galactose <=> UDP-glucose. UDP-glucose <=> UDP-alpha-D-galactose (R00291, EC 5.1.3.2). Catalysed by UDP-glucose 4-epimerase: galE (CEQ15_03130).
  D-Tagatose 6-phosphate <=> D-Tagatose 1,6-bisphosphate. D-Tagatose 6-phosphate + ATP <=> D-Tagatose 1,6-bisphosphate + ADP (R03236, EC 2.7.1.11). Catalysed by 6-phosphofructokinase 1: pfkA (CEQ15_14915).
  D-Tagatose 6-phosphate <=> D-Tagatose 1,6-bisphosphate. CTP + D-Tagatose 6-phosphate <=> CDP + D-Tagatose 1,6-bisphosphate (R03237, EC 2.7.1.11). Catalysed by 6-phosphofructokinase 1: pfkA.
  D-Tagatose 6-phosphate <=> D-Tagatose 1,6-bisphosphate. UTP + D-Tagatose 6-phosphate <=> UDP + D-Tagatose 1,6-bisphosphate (R03238, EC 2.7.1.11). Catalysed by 6-phosphofructokinase 1: pfkA.
  D-Tagatose 6-phosphate <=> D-Tagatose 1,6-bisphosphate. ITP + D-Tagatose 6-phosphate <=> IDP + D-Tagatose 1,6-bisphosphate (R03239, EC 2.7.1.11). Catalysed by 6-phosphofructokinase 1: pfkA.
  alpha-D-Glucose <=> alpha-D-Glucose 6-phosphate. ATP + alpha-D-Glucose <=> ADP + alpha-D-Glucose 6-phosphate (R01786, EC 2.7.1.2). Catalysed by glucokinase: CEQ15_01320; glucokinase: CEQ15_17620, CEQ15_19300.
  Galactan => D-Galactose. Galactan + H2O <=> D-Galactose + Galactan (R01105, EC 3.2.1.23). Catalysed by beta-galactosidase: CEQ15_20570.
  D-Glucose 1-phosphate <=> alpha-D-Glucose 6-phosphate (R00959, EC 5.4.2.2). Catalysed by phosphoglucomutase: CEQ15_07390.
